Organism: Liquorilactobacillus nagelii. Proteins placed by automatic annotation (unreviewed entries).

Sub-pathway: 3-deoxy-D-manno-octulosonate from D-ribulose 5-phosphate
Step 2 of 3: 3-deoxy-8-phosphooctulonate synthase (EC 2.5.1.55). Genes: BSQ50_04375 (A0A3Q8CNS9)
  D-arabinose 5-phosphate + phosphoenolpyruvate + H2O = 3-deoxy-alpha-D-manno-2-octulosonate-8-phosphate + phosphate [RHEA:14053]

Pathway: 3-deoxy-D-manno-octulosonate biosynthesis (carbohydrate biosynthesis) in Liquorilactobacillus nagelii.
